# Ether lipid metabolism - Desulfoluna limicola
KEGG pathway dek00565
Organism: Desulfoluna limicola (Prokaryotes > Bacteria > Thermodesulfobacteriota > Desulfoluna)
Derived from the reference map by orthology, which does not show that the pathway is active here.
Class: Metabolism > Lipid metabolism

Reactions:
* O-1-Alk-1-enyl-2-acyl-sn-glycero-3-phosphoethanolamine => 1-(1-Alkenyl)-sn-glycero-3-phosphoethanolamine. O-1-Alk-1-enyl-2-acyl-sn-glycero-3-phosphoethanolamine + H2O <=> 1-(1-Alkenyl)-sn-glycero-3-phosphoethanolamine + Carboxylate (R07379, EC 3.1.1.4). Catalysed by phospholipase A1/A2: DSLASN_31710, DSLASN_31720.
* O-1-Alk-1-enyl-2-acyl-sn-glycero-3-phosphoethanolamine => 1-Alkenyl-2-acylglycerol. O-1-Alk-1-enyl-2-acyl-sn-glycero-3-phosphoethanolamine + H2O <=> 1-Alkenyl-2-acylglycerol + Ethanolamine phosphate (R07381, EC 3.1.4.3). Catalysed by phospholipase C / alpha-toxin: DSLASN_25770.
* 1-Radyl-2-acyl-sn-glycero-3-phosphocholine => 1-Organyl-2-lyso-sn-glycero-3-phosphocholine. 1-Radyl-2-acyl-sn-glycero-3-phosphocholine + H2O <=> 1-Organyl-2-lyso-sn-glycero-3-phosphocholine + Carboxylate (R07387, EC 3.1.1.4). Catalysed by phospholipase A1/A2: DSLASN_31710, DSLASN_31720.
* Acylglycerone phosphate => O-Alkylglycerone phosphate. Acylglycerone phosphate + Long-chain alcohol <=> O-Alkylglycerone phosphate + Long-chain acid anion (R04311, EC 2.5.1.26). Catalysed by alkyldihydroxyacetonephosphate synthase: DSLASN_19390.
